Glycosylphosphatidylinositol-anchor biosynthesis in Eudromia elegans

Class: Glycolipid biosynthesis. Proteins placed by automatic annotation (unreviewed entries).

Member: phosphatidylinositol N-acetylglucosaminyltransferase (EC 2.4.1.198). Genes: Piga (EUDELE_R12645, A0A7K7VC99)
  a 1,2-diacyl-sn-glycero-3-phospho-(1D-myo-inositol) + UDP-N-acetyl-alpha-D-glucosamine = a 6-(N-acetyl-alpha-D-glucosaminyl)-1-(1,2-diacyl-sn-glycero-3-phospho)-1D-myo-inositol + UDP + H(+) [RHEA:14789]
Other members. Genes: Pigk (EUDELE_R10133, A0A7K7UQR7), Pigh (EUDELE_R00468, A0A7K7URM6), Pigf (EUDELE_R07387, A0A7K7UU43), Pigm (EUDELE_R07379, A0A7K7UU62), Pigc (EUDELE_R07215, A0A7K7V0L3), Pigs (EUDELE_R08765, A0A7K7V1U7), Pigp (EUDELE_R13590, A0A7K7V2Q0), Pigw (EUDELE_R13041, A0A7K7V3N2), Pign (EUDELE_R09825, A0A7K7V9N5), Pigg (EUDELE_R00982, A0A7K7VCP2), Pigv_0 (EUDELE_R10604, A0A7K7VJ60), Pigu (EUDELE_R07755, A0A7K7VJD5), Pigo (EUDELE_R02519, A0A7K7VKR1), Pigx (EUDELE_R04640, A0A7K7VMR5), Pigv_1 (EUDELE_R14270, A0A7K7VQ22)
